Organism: Brachypodium distachyon
Source: MapMan bin assignment (PLAZA 5.0)

Genes assigned to this bin (1):
- LOC100828572 (E3 ubiquitin-protein ligase KEG)

MapMan bin: Protein translocation > chloroplast > outer envelope TOC translocation system > regulatory kinase (KOG1)
Identifier: 23.1.2.6
Parent bin: Protein translocation > chloroplast > outer envelope TOC translocation system
